Oxidative phosphorylation in Zobellella taiwanensis

Class: Energy metabolism. Proteins placed by automatic annotation (unreviewed entries).

Member: cytochrome-c oxidase (EC 7.1.1.9). Genes: ctaD (C7I36_09100, A0A2P7QXX4), ccoN (C7I36_01915, A0A2P7RA76)
  4 Fe(II)-[cytochrome c] + O2 + 8 H(+)(in) = 4 Fe(III)-[cytochrome c] + 2 H2O + 4 H(+)(out) [RHEA:11436]
Other members. Genes: ccoP (C7I36_01900, A0A2P7RA86)
